XMP biosynthesis via de novo pathway in Bacillus infantis NRRL B-14911

Class: Purine metabolism. Proteins placed by automatic annotation (unreviewed entries).

Sub-pathway: XMP from IMP
Step 1 of 1: IMP dehydrogenase (EC 1.1.1.205). Genes: guaB (N288_00080, U5L435)
  IMP + NAD(+) + H2O = XMP + NADH + H(+) [RHEA:11708]
